A KEGG organism pathway
Organism: Chromobacterium rhizoryzae (Prokaryotes > Bacteria > Betaproteobacteria > Chromobacterium)
Derived from the reference map by orthology, which does not show that the pathway is active here.

[Genes]
* mutS (D1345_17740): DNA mismatch repair protein MutS [K03555]
* mutL (D1345_06550): DNA mismatch repair endonuclease MutL [K03572]
* D1345_00925: DNA helicase II [K03657; EC 5.6.2.4]
* D1345_05275: exodeoxyribonuclease I [K01141; EC 3.1.11.1]
* D1345_04080: exodeoxyribonuclease VII large subunit [K03601; EC 3.1.11.6]
* D1345_07395: exodeoxyribonuclease VII small subunit [K03602; EC 3.1.11.6]
* recJ (D1345_09905): single-stranded-DNA-specific exonuclease RecJ [K07462; EC 3.1.-.-]
* ssb (D1345_06925): single-stranded DNA-binding protein [K03111]
* D1345_09475: single-stranded DNA-binding protein [K03111]
* D1345_02650: DNA polymerase III subunit alpha [K02337; EC 2.7.7.7]
* D1345_00010: DNA polymerase III subunit beta [K02338; EC 2.7.7.7]
* D1345_05960: DNA polymerase III subunit gamma/tau [K02343; EC 2.7.7.7]
* D1345_00825: DNA polymerase III subunit delta [K02340; EC 2.7.7.7]
* D1345_03415: DNA polymerase III subunit delta' [K02341; EC 2.7.7.7]
* D1345_03215: ethanolamine utilization protein [K02342; EC 2.7.7.7]
* D1345_10290: 3'-5' exonuclease [K02342; EC 2.7.7.7]
* D1345_09675: 3'-5' exonuclease [K02342; EC 2.7.7.7]
* D1345_17335: DNA polymerase III subunit epsilon [K02342; EC 2.7.7.7]
* D1345_08160: DNA polymerase III subunit chi [K02339; EC 2.7.7.7]
* ligA (D1345_03060): NAD-dependent DNA ligase LigA [K01972; EC 6.5.1.2]

Name of this pathway: Mismatch repair - Chromobacterium rhizoryzae
KEGG pathway crz03430
Class: Genetic Information Processing > Replication and repair
